FAD biosynthesis in Pseudoalteromonas porphyrae

Class: Cofactor biosynthesis. Proteins placed by automatic annotation (unreviewed entries).

Sub-pathway: FAD from FMN
Step 1 of 1: FAD synthase (EC 2.7.7.2); riboflavin kinase (EC 2.7.1.26). Genes: ADS77_05455 (A0A0N0M1J2)
  FMN + ATP + H(+) = FAD + diphosphate [RHEA:17237]
  riboflavin + ATP = FMN + ADP + H(+) [RHEA:14357]
